Regulon: Bostr.26527s0018 targets
Species: Boechera stricta
Database: PlantRegMap
Method: promoter scan with the factor's binding motif, no further support

Genes with the motif in their promoter (336):
Bostr.0556s0122, Bostr.26833s0362, Bostr.29514s0032, Bostr.3359s0156, Bostr.26833s0101, Bostr.20129s0180, Bostr.1040s0023, Bostr.24399s0027, Bostr.7867s1065, Bostr.10040s0054, Bostr.20129s0255, Bostr.23794s0418, Bostr.0556s0722, Bostr.30275s0429, Bostr.22252s0138, Bostr.25463s0174, Bostr.19424s0864, Bostr.22252s0245, Bostr.2902s0163, Bostr.10040s0342, Bostr.7867s0521, Bostr.3640s0155, Bostr.7903s0152, Bostr.5325s0084, Bostr.2021s0108,
Bostr.7867s0805, Bostr.3148s0141, Bostr.26833s0479, Bostr.2021s0124, Bostr.7128s0236, Bostr.7128s0023, Bostr.25542s0227, Bostr.7867s0575, Bostr.28625s0031, Bostr.25463s0184, Bostr.10040s0266, Bostr.2570s0092, Bostr.15774s0252, Bostr.2570s0292, Bostr.7867s1464, Bostr.15697s0294, Bostr.7128s0537, Bostr.26959s0130, Bostr.25993s0022, Bostr.12659s0263, Bostr.12659s0364, Bostr.29044s0027, Bostr.7867s0765, Bostr.7867s0414, Bostr.15774s0294,
Bostr.20129s0116, Bostr.26833s0020, Bostr.15774s0184, Bostr.12659s0144, Bostr.0568s0448, Bostr.0597s0138, Bostr.0568s0503, Bostr.25542s0152, Bostr.4485s0015, Bostr.0568s0517, Bostr.25219s0157, Bostr.26675s0373, Bostr.26833s0564, Bostr.13671s0107, Bostr.7128s0694, Bostr.25219s0029, Bostr.26527s0115, Bostr.13158s0143, Bostr.9345s0017, Bostr.3148s0005, Bostr.20903s0156, Bostr.7128s0343, Bostr.20129s0405, Bostr.15774s0309, Bostr.3288s0008,
Bostr.23794s0027, Bostr.20129s0004, Bostr.7867s0176, Bostr.4825s0003, Bostr.7867s0534, Bostr.2983s0177, Bostr.6251s0113, Bostr.24513s0065, Bostr.25219s0469, Bostr.26833s0222, Bostr.30275s0462, Bostr.25219s0122, Bostr.13671s0315, Bostr.20129s0013, Bostr.4450s0001, Bostr.12302s0040, Bostr.25993s0011, Bostr.20968s0001, Bostr.19424s0642, Bostr.5763s0082, Bostr.15774s0099, Bostr.3359s0042, Bostr.10040s0077, Bostr.10273s0181, Bostr.26833s0665,
Bostr.7867s1267, Bostr.25219s0030, Bostr.7867s1597, Bostr.23312s0002, Bostr.14419s0047, Bostr.10689s0108, Bostr.19424s0340, Bostr.19424s0613, Bostr.0556s0104, Bostr.18473s0007, Bostr.29827s0237, Bostr.20903s0139, Bostr.0568s0450, Bostr.1460s0061, Bostr.0556s0639, Bostr.10040s0141, Bostr.19424s0536, Bostr.25463s0039, Bostr.7867s0747, Bostr.26326s0002, Bostr.22252s0258, Bostr.7867s1633, Bostr.3148s0087, Bostr.2392s0004, Bostr.25375s0001,
Bostr.3359s0041, Bostr.10040s0050, Bostr.25463s0081, Bostr.19424s0758, Bostr.0568s0308, Bostr.3640s0144, Bostr.15774s0301, Bostr.26675s0449, Bostr.26833s0100, Bostr.20903s0112, Bostr.23794s0116, Bostr.7867s0221, Bostr.26959s0120, Bostr.26959s0206, Bostr.25463s0265, Bostr.19046s0022, Bostr.23794s0392, Bostr.26959s0260, Bostr.5763s0073, Bostr.26833s0668, Bostr.10689s0017, Bostr.2902s0372, Bostr.25219s0297, Bostr.20055s0059, Bostr.2570s0005,
Bostr.20505s0019, Bostr.19046s0001, Bostr.12722s0028, Bostr.7128s0604, Bostr.26833s0865, Bostr.25219s0328, Bostr.8819s0108, Bostr.18473s0315, Bostr.10199s0060, Bostr.19424s0612, Bostr.7200s0149, Bostr.19424s0275, Bostr.0556s0745, Bostr.3877s0061, Bostr.2570s0308, Bostr.7867s0732, Bostr.25993s0023, Bostr.0568s0012, Bostr.26833s0377, Bostr.18351s0107, Bostr.25219s0326, Bostr.0556s0466, Bostr.24399s0073, Bostr.0568s0472, Bostr.19424s0183,
Bostr.11793s0036, Bostr.0556s0050, Bostr.2021s0025, Bostr.25219s0569, Bostr.29044s0076, Bostr.3751s0020, Bostr.17016s0015, Bostr.23794s0050, Bostr.20903s0091, Bostr.26675s0313, Bostr.29827s0178, Bostr.13158s0281, Bostr.8819s0026, Bostr.7867s0581, Bostr.8819s0067, Bostr.7867s0063, Bostr.30057s0029, Bostr.7200s0115, Bostr.4825s0021, Bostr.7867s1116, Bostr.20903s0107, Bostr.1421s0002, Bostr.12302s0153, Bostr.26326s0066, Bostr.0556s0275,
Bostr.25463s0238, Bostr.28625s0037, Bostr.3288s0025, Bostr.12645s0023, Bostr.25219s0525, Bostr.10040s0023, Bostr.9345s0068, Bostr.0556s0131, Bostr.17775s0029, Bostr.2021s0100, Bostr.22157s0109, Bostr.14419s0066, Bostr.7867s1436, Bostr.26959s0078, Bostr.0597s0165, Bostr.10689s0114, Bostr.15774s0191, Bostr.12948s0001, Bostr.7128s0219, Bostr.20903s0143, Bostr.29223s0194, Bostr.13404s0023, Bostr.2983s0077, Bostr.23794s0673, Bostr.19424s0801,
Bostr.3148s0243, Bostr.26959s0379, Bostr.0597s0035, Bostr.18351s0309, Bostr.7128s0100, Bostr.0568s0322, Bostr.18351s0179, Bostr.26833s0127, Bostr.22252s0327, Bostr.4485s0016, Bostr.8169s0032, Bostr.23208s0001, Bostr.2902s0127, Bostr.13671s0460, Bostr.10199s0154, Bostr.10273s0190, Bostr.13129s0488, Bostr.19427s0047, Bostr.6758s0059, Bostr.12302s0115, Bostr.15774s0012, Bostr.7867s0780, Bostr.22157s0140, Bostr.10040s0284, Bostr.26527s0240,
Bostr.2983s0054, Bostr.22252s0329, Bostr.15774s0006, Bostr.12659s0103, Bostr.20129s0084, Bostr.25542s0141, Bostr.20129s0003, Bostr.28625s0073, Bostr.28625s0033, Bostr.20012s0002, Bostr.7200s0173, Bostr.7867s1225, Bostr.26675s0312, Bostr.26527s0391, Bostr.26833s0832, Bostr.29044s0075, Bostr.12659s0105, Bostr.6864s0197, Bostr.12645s0027, Bostr.29223s0205, Bostr.7867s0215, Bostr.25219s0447, Bostr.10689s0087, Bostr.6758s0010, Bostr.10689s0089,
Bostr.18473s0008, Bostr.25219s0315, Bostr.22252s0328, Bostr.25993s0350, Bostr.7867s1504, Bostr.0610s0001, Bostr.26675s0413, Bostr.25219s0007, Bostr.9600s0034, Bostr.1739s0001, Bostr.7867s0547, Bostr.0556s0510, Bostr.13158s0063, Bostr.3148s0006, Bostr.25993s0251, Bostr.1460s0057, Bostr.27991s0020, Bostr.26527s0025, Bostr.18473s0354, Bostr.25219s0124, Bostr.7867s0127, Bostr.13158s0070, Bostr.7128s0623, Bostr.13083s0038, Bostr.27991s0023,
Bostr.18351s0312, Bostr.18473s0376, Bostr.26326s0004, Bostr.19424s1086, Bostr.7128s0605, Bostr.26675s0100, Bostr.0556s0095, Bostr.7867s0779, Bostr.7867s1019, Bostr.18351s0254, Bostr.20129s0071, Bostr.20129s0311, Bostr.0556s0505, Bostr.26959s0414, Bostr.29223s0208, Bostr.26833s0382, Bostr.20505s0005, Bostr.4825s0016, Bostr.7128s0218, Bostr.3148s0167, Bostr.11793s0037, Bostr.13129s0487, Bostr.15654s0023, Bostr.2902s0089, Bostr.15697s0255,
Bostr.13158s0280, Bostr.12645s0009, Bostr.26527s0008, Bostr.22252s0335, Bostr.0597s0045, Bostr.7867s1226, Bostr.7867s0520, Bostr.7903s0035, Bostr.26833s0849, Bostr.2983s0074, Bostr.19424s0352
